Isopentenyl diphosphate biosynthesis via DXP pathway in Theileria parva

Class: Isoprenoid biosynthesis. Proteins placed by automatic annotation (unreviewed entries).

Sub-pathway: isopentenyl diphosphate from 1-deoxy-D-xylulose 5-phosphate
Step 4 of 6: 2-C-methyl-D-erythritol 2,4-cyclodiphosphate synthase (EC 4.6.1.12). Genes: TP03_0365 (Q4MZY9)
  4-CDP-2-C-methyl-D-erythritol 2-phosphate = 2-C-methyl-D-erythritol 2,4-cyclic diphosphate + CMP [RHEA:23864]
